A KEGG organism pathway
Organism: Megamonas funiformis (Prokaryotes > Bacteria > other Bacillota > Megamonas)
Genes are placed on KEGG's reference pathway by orthology. The organism may not use every step.

Reactions
  Digalactosylceramide => Galactosylceramide. Digalactosylceramide + H2O <=> Galactosylceramide + D-Galactose (R04019, EC 3.2.1.22). Catalysed by alpha-galactosidase: GXM21_03335, GXM21_07200.
  Lactosylceramide => Glucosylceramide. Lactosylceramide + H2O <=> Glucosylceramide + D-Galactose (R03355, EC 3.2.1.23). Catalysed by beta-galactosidase: GXM21_10880.
  alpha-D-Galactosyl-(1->4)-beta-D-galactosyl-(1->4)-beta-D-glucosyl-(1<->1)-ceramide => Lactosylceramide. alpha-D-Galactosyl-(1->4)-beta-D-galactosyl-(1->4)-beta-D-glucosyl-(1<->1)-ceramide + H2O <=> D-Galactose + Lactosylceramide (R03618, EC 3.2.1.22). Catalysed by alpha-galactosidase: GXM21_03335, GXM21_07200.

Name of this pathway: Sphingolipid metabolism - Megamonas funiformis
KEGG pathway mfun00600
Class: Metabolism > Lipid metabolism
